Organism: Neisseria gonorrhoeae FA 1090, genome GCF_000006845.1 (Betaproteobacteria); 1 of 12 orthologous groups of one pathway present.

- MobA, Molybdopterin-guanine dinucleotide biosynthesis protein A (COG0746; EC 2.7.7.77): NGO_RS03790 (WP_003691204.1, 204 aa)
  Mo-molybdopterin + GTP + H(+) = Mo-molybdopterin guanine dinucleotide + diphosphate
Not found in this genome: ModA (COG0725), ModB (COG4149), ModC (COG4148), MoaA (COG2896), MoaC (COG0315), MoaE (COG0314), MoaD (COG1977), MobB (COG1763), ThiF (COG0476), MoeA (COG0303), MoaB (COG0521)

Pathway or system: Molybdopterin biosynthesis.
